Molybdopterin biosynthesis in Cairina moschata

Class: Cofactor biosynthesis. Proteins placed by automatic annotation (unreviewed entries).

Member: molybdopterin synthase (EC 2.8.1.12). Genes: MOCS2 (A0A8C3GIR3)
  2 [molybdopterin-synthase sulfur-carrier protein]-C-terminal-Gly-aminoethanethioate + cyclic pyranopterin phosphate + H2O = molybdopterin + 2 [molybdopterin-synthase sulfur-carrier protein]-C-terminal Gly-Gly + 2 H(+) [RHEA:26333]
Member: molybdopterin molybdotransferase (EC 2.10.1.1); molybdopterin adenylyltransferase (EC 2.7.7.75). Genes: ENSCMMG00000015761.1 (A0A8C3CSD0)
  adenylyl-molybdopterin + molybdate = Mo-molybdopterin + AMP + H(+) [RHEA:35047]
  molybdopterin + ATP + H(+) = adenylyl-molybdopterin + diphosphate [RHEA:31331]
Member: molybdopterin-synthase adenylyltransferase (EC 2.7.7.80); molybdopterin synthase sulfurtransferase (EC 2.8.1.11). Genes: MOCS3 (A0A8C3CMR0)
  [molybdopterin-synthase sulfur-carrier protein]-C-terminal Gly-Gly + ATP + H(+) = [molybdopterin-synthase sulfur-carrier protein]-C-terminal Gly-Gly-AMP + diphosphate [RHEA:43616]
  [molybdopterin-synthase sulfur-carrier protein]-C-terminal Gly-Gly-AMP + S-sulfanyl-L-cysteinyl-[cysteine desulfurase] + AH2 = [molybdopterin-synthase sulfur-carrier protein]-C-terminal-Gly-aminoethanethioate + L-cysteinyl-[cysteine desulfurase] + A + AMP + 2 H(+) [RHEA:48612]
Member: cyclic pyranopterin monophosphate synthase (EC 4.6.1.17); GTP 3',8-cyclase (EC 4.1.99.22). Genes: ENSCMMG00000014519.1 (A0A8C3CR62)
  (8S)-3',8-cyclo-7,8-dihydroguanosine 5'-triphosphate = cyclic pyranopterin phosphate + diphosphate [RHEA:49580]
  GTP + AH2 + S-adenosyl-L-methionine = (8S)-3',8-cyclo-7,8-dihydroguanosine 5'-triphosphate + 5'-deoxyadenosine + L-methionine + A + H(+) [RHEA:49576]
Other members. Genes: MOCS2 (A0A8C3C1X9)
